Organism: Streptococcus pantholopis. Proteins placed by automatic annotation (unreviewed entries).

Sub-pathway: L-asparagine from L-aspartate (ammonia route)
Step 1 of 1: aspartate--ammonia ligase (EC 6.3.1.1). Genes: asnA (A0O21_06925, A0A172Q8L4)
  L-aspartate + NH4(+) + ATP = L-asparagine + AMP + diphosphate + H(+) [RHEA:11372]

Pathway: L-asparagine biosynthesis (amino-acid biosynthesis) in Streptococcus pantholopis.
